Chloroalkane and chloroalkene degradation - Spiroplasma eriocheiris
KEGG pathway seri00625
Organism: Spiroplasma eriocheiris (Prokaryotes > Bacteria > Mycoplasmatota > Spiroplasma)
Derived from the reference map by orthology, which does not show that the pathway is active here.
Class: Metabolism > Xenobiotics biodegradation and metabolism

Reactions:
* trans-3-Chloro-2-propene-1-ol => trans-3-Chloroallyl aldehyde. trans-3-Chloro-2-propene-1-ol + NAD+ <=> trans-3-Chloroallyl aldehyde + NADH + H+ (R05233, EC 1.1.1.1). Catalysed by acetaldehyde dehydrogenase / alcohol dehydrogenase: adhE (SERIO_v1c04740).
* cis-3-Chloro-2-propene-1-ol => cis-3-Chloroallyl aldehyde. cis-3-Chloro-2-propene-1-ol + NAD+ <=> cis-3-Chloroallyl aldehyde + NADH + H+ (R05234, EC 1.1.1.1). Catalysed by acetaldehyde dehydrogenase / alcohol dehydrogenase: adhE.
